brassinosteroid biosynthesis II

Organism: Oryza punctata
Source: OpunctataCyc enzyme list, placed on PMN pathways by enzyme name (computationally predicted pathway/genome database)

Steps:
1. campesterol => campest-4-en-3β-ol (EC 5.3.3.1; RXN-709)
   no enzyme is linked to this step in the database
2. campest-4-en-3β-ol + NAD+ => campest-4-en-3-one + NADH + H+ (EC 1.1.1.357; RXN-710)
   no enzyme is linked to this step in the database
3. H+ + campest-4-en-3-one + dioxygen + NADPH => (22α)-hydroxy-campest-4-en-3-one + H2O + NADP+ (EC 1.14.13; RXN-4231)
   enzyme: campest-4-en-3-one hydroxylase, encoded by OPUNC03G08870, OPUNC04G13510
4. H+ + campesterol + dioxygen + NADPH => (22α)-hydroxy-campesterol + H2O + NADP+ (EC 1.14.13; RXN-4225)
   enzyme: campesterol,NADPH:oxygen oxidoreductase, encoded by OPUNC03G08870, OPUNC04G13510
5. (22α)-hydroxy-campesterol + an oxidized electron carrier => (22α)-hydroxy-campest-4-en-3-one + a reduced two electron carrier (EC 1.1.99; RXN-4226)
   no enzyme is linked to this step in the database
6. H+ + (22α)-hydroxy-campest-4-en-3-one + NADPH => (22S,24R)-22-hydroxy-5α-ergostan-3-one + NADP+ (EC 1.3.1; RXN-4229)
   no enzyme is linked to this step in the database
   follows step 3
7. H+ + campest-4-en-3-one + NADPH => (5α)-campestan-3-one + NADP+ (EC 1.3.1; RXN-711)
   no enzyme is linked to this step in the database
   follows step 2
8. H+ + (5α)-campestan-3-one + dioxygen + NADPH => (22S,24R)-22-hydroxy-5α-ergostan-3-one + H2O + NADP+ (EC 1.14.13; RXN-4230)
   no enzyme is linked to this step in the database
9. (22S,24R)-22-hydroxy-5α-ergostan-3-one + a reduced two electron carrier => 6-deoxocathasterone + an oxidized electron carrier (EC 1.1; RXN-4228)
   no enzyme is linked to this step in the database
   follows step 6
10. (5α)-campestan-3-one + a reduced two electron carrier => campestanol + an oxidized electron carrier (EC 1.1; RXN-712)
   no enzyme is linked to this step in the database
   follows step 7
11. H+ + campestanol + dioxygen + NADPH => 6-deoxocathasterone + H2O + NADP+ (EC 1.14.13; RXN-773)
   enzyme: campestanol hydroxylase, encoded by OPUNC03G08870, OPUNC04G13510
12. 6-deoxocathasterone + dioxygen + a reduced two electron carrier => 6-deoxoteasterone + H2O + an oxidized electron carrier (EC 1.14.99; RXN-774)
   enzyme: 6-deoxocathasterone hydroxylase, encoded by OPUNC12G02370
   follows step 9
13. 6-deoxoteasterone + an oxidized electron carrier => 3-dehydro-6-deoxoteasterone + a reduced two electron carrier (EC 1.1; RXN-775)
   no enzyme is linked to this step in the database
14. (22S,24R)-22-hydroxy-5α-ergostan-3-one + dioxygen + NADPH + H+ => 3-dehydro-6-deoxoteasterone + NADP+ + H2O (EC 1.14.13.112; RXN-11101)
   enzyme: (22S)-22-hydroxy-5alpha-campestan-3-one C-23 hydroxylase, encoded by OPUNC05G05970, OPUNC01G05980
   follows step 6
15. H+ + (22α)-hydroxy-campest-4-en-3-one + NADPH + dioxygen => (22R,23R)-22,23-dihydroxy-campest-4-en-3-one + NADP+ + H2O (EC 1.14.13; RXN-11530)
   enzyme: (22S)-22-hydroxy-campest-4-en-3-one C-23 hydroxylase, encoded by OPUNC05G05970, OPUNC01G05980
   follows step 5
16. H+ + (22α)-hydroxy-campesterol + NADPH + dioxygen => (22R,23R)-22,23-dihydroxycampesterol + NADP+ + H2O (EC 1.14.13; RXN-11529)
   enzyme: (22S)-22-hydroxy-campesterol C-23 hydroxylase, encoded by OPUNC05G05970, OPUNC01G05980
   follows step 4
17. (22R,23R)-22,23-dihydroxycampesterol + an oxidized electron carrier => (22R,23R)-22,23-dihydroxy-campest-4-en-3-one + a reduced two electron carrier (EC 1.1.99; RXN-11533)
   no enzyme is linked to this step in the database
18. (22R,23R)-22,23-dihydroxy-campest-4-en-3-one + a reduced two electron carrier => 3-dehydro-6-deoxoteasterone + an oxidized electron carrier (EC 1.1; RXN-11534)
   no enzyme is linked to this step in the database
   follows step 15
19. 3-dehydro-6-deoxoteasterone + a reduced two electron carrier => 6-deoxotyphasterol + an oxidized electron carrier (EC 1.1; RXN-776)
   no enzyme is linked to this step in the database
   follows step 14, 13
20. a reduced two electron carrier + (22S,24R)-22-hydroxy-5α-ergostan-3-one => 3-epi-6-deoxocathasterone + an oxidized electron carrier (EC 1.1.99; RXN-11532)
   no enzyme is linked to this step in the database
   follows step 6
21. H+ + 3-epi-6-deoxocathasterone + NADPH + dioxygen => 6-deoxotyphasterol + NADP+ + H2O (EC 1.14.13; RXN-11531)
   enzyme: 3-epi-6-deoxocathasterone C-23 hydroxylase, encoded by OPUNC05G05970, OPUNC01G05980

Genes (5): OPUNC03G08870, OPUNC04G13510, OPUNC12G02370, OPUNC05G05970, OPUNC01G05980

Identifier: PWY-2582
Synonyms: brassinosteroid biosynthesis - C-22 oxidation branch
Pathway class: Brassinosteroid Biosynthesis
Part of: superpathway of C28 brassinosteroid biosynthesis
Linked pathways: 6-deoxotyphasterol -> brassinosteroid biosynthesis I
Evidence in the reference record: experimental
References: PMID 10377996, 12376657, 17138693

Summary (from the reference record of this pathway):
Brassinosteroids are steroidal hormones that regulate the growth and development of plants. Brassinosteroids are C27, C28 and C29 steroids depending on their C-24 alkyl substituents. More than 50 free, naturally occurring brassinosteroids have been identified in plants, of which brassinolide (BL) is the most biologically active C28, and together with its C28 congeners, is distributed widely in the plant kingdom [PMID 15012241]. The biosynthesis pathway of brassinolide was initially elucidated using cultured Catharanthus roseus cells. Extensive metabolic studies suggested parallel-branched brassinolide pathways, namely the early and late C-6 oxidation pathways [PMID 14502988]. It has been proposed that the late C-6 oxidation pathway plays a predominant role in the light, whereas the early C-6 oxidation pathway is dominant in the dark (see brassinosteroid biosynthesis I) [PMID 10982435]. Recent studies suggest that there is a crosstalk between these parallel pathways, implying that they are not totally autonomous. The operation of an early C-22 oxidation branch of the brassinosteroid biosynthetic pathway has also been demonstrated [PMID 12376657]. The existence of this alternative biosynthesis branch has been postulated from the study of the Arabidopsis thaliana sax1 and det2 mutants. This novel bypass pathway is composed of C22-hydroxylated compounds. The sax1 phenotype could be rescued by application of synthetic 22α-hydroxy-campest-4-en-3-one and 22α-hydroxy-5α-campestan-3-one. These compounds have since been detected in planta [PMID 12376657, 11489171]. This C22α-hydroxy pathway seems to be active in the dark as, under those conditions, its compounds can also phenotypically restore dwf4 and det2 [PMID 10377996]. The Arabidopsis DWF4 which encodes a CYP90B1 monooxygenase was subsequently cloned. In vitro kinetic analysis showed that the Km value for campesterol was 9 times lower than that for campestanol, and that the catalytic efficiency (Kcat/Km) for campesterol was 325 times higher than that for campestanol [PMID 16460510]. In Arabidopsis seedlings, the concentration of campesterol was found to be 58 times higher than that of campestanol. Taken together it suggests that campesterol is the major substrate of CYP90B1 and that the C-22 hydroxylation branch is the main route of brassinosteroid biosynthesis in plants (at least in Arabidopsis) [PMID 16460510]. Additional shortcuts by C-23 hydroxylation have also been detected recently [PMID 17138693].
